One carbon pool by folate - Mycolicibacterium fallax
KEGG pathway mfx00670
Organism: Mycolicibacterium fallax (Prokaryotes > Bacteria > Actinomycetota > Mycolicibacterium)
Derived from the reference map by orthology, which does not show that the pathway is active here.
Class: Metabolism > Metabolism of cofactors and vitamins

Cysteine biosynthesis, homocysteine + serine => cysteine (module M00338, complete in this genome)
(1) L-Serine + L-Homocysteine => L-Cystathionine. L-Serine + L-Homocysteine <=> L-Cystathionine + H2O (R01290, EC 4.2.1.22). Catalysed by cystathionine beta-synthase: cysM2 (MFAL_37620).
(2) L-Cystathionine => L-Cysteine. L-Cystathionine + H2O <=> L-Cysteine + Ammonia + 2-Oxobutanoate (R01001, EC 4.4.1.1). Catalysed by cystathionine gamma-lyase: MFAL_02220.

Methionine degradation (module M00035, partly present)
(1) L-Methionine => S-Adenosyl-L-methionine. Orthophosphate + Diphosphate + S-Adenosyl-L-methionine <=> ATP + L-Methionine + H2O (R00177, EC 2.5.1.6). Catalysed by S-adenosylmethionine synthetase: metK (MFAL_05870).
(2) S-Adenosyl-L-methionine => S-Adenosyl-L-homocysteine. Reaction R04858. No gene is listed for this step.
(3) S-Adenosyl-L-homocysteine => L-Homocysteine. S-Adenosyl-L-homocysteine + H2O <=> Adenosine + L-Homocysteine (R00192, EC 3.13.2.1). Catalysed by adenosylhomocysteinase: ahcY (MFAL_19050).
(4) L-Serine + L-Homocysteine => L-Cystathionine. Reaction R01290 (cysM2), as in step 1 of module M00338.

C1-unit interconversion, prokaryotes (module M00140, partly present)
(1) Tetrahydrofolate <=> 5,10-Methylenetetrahydrofolate. 5,10-Methylenetetrahydrofolate + Glycine + H2O <=> Tetrahydrofolate + L-Serine (R00945, EC 2.1.2.1). Catalysed by glycine hydroxymethyltransferase: glyA (MFAL_37810).
(2) 5,10-Methylenetetrahydrofolate <=> 5,10-Methenyltetrahydrofolate. 5,10-Methylenetetrahydrofolate + NADP+ <=> 5,10-Methenyltetrahydrofolate + NADPH (R01220, EC 1.5.1.5). Catalysed by methylenetetrahydrofolate dehydrogenase (NADP+) / methenyltetrahydrofolate cyclohydrolase: folD (MFAL_19800).
(3) 5,10-Methenyltetrahydrofolate <=> 10-Formyltetrahydrofolate. 5,10-Methenyltetrahydrofolate + H2O <=> 10-Formyltetrahydrofolate + H+ (R01655, EC 3.5.4.9). Catalysed by methylenetetrahydrofolate dehydrogenase (NADP+) / methenyltetrahydrofolate cyclohydrolase: folD.
(4) 10-Formyltetrahydrofolate <=> Tetrahydrofolate. Reaction R00943. No gene is listed for this step.

Further reactions
* 5-Methyltetrahydrofolate <=> Tetrahydrofolate. 5-Methyltetrahydrofolate + L-Homocysteine <=> Tetrahydrofolate + L-Methionine (R00946, EC 2.1.1.13). Catalysed by 5-methyltetrahydrofolate--homocysteine methyltransferase: metH (MFAL_11950).
* Tetrahydrofolate <=> 5,10-Methylenetetrahydrofolate. [Protein]-S8-aminomethyldihydrolipoyllysine + Tetrahydrofolate <=> Dihydrolipoylprotein + 5,10-Methylenetetrahydrofolate + Ammonia (R04125, EC 2.1.2.10). Catalysed by glycine cleavage system T protein (aminomethyltransferase): gcvT (MFAL_12880).
* 5,10-Methylenetetrahydrofolate <=> Dihydrofolate. dUMP + 5,10-Methylenetetrahydrofolate <=> Dihydrofolate + dTMP (R02101, EC 2.1.1.45). Catalysed by thymidylate synthase: thyA (MFAL_03830).
* Dihydrofolate <=> Tetrahydrofolate. Tetrahydrofolate + NAD+ <=> Dihydrofolate + NADH + H+ (R00936, EC 1.5.1.3). Catalysed by dihydrofolate reductase: folA (MFAL_03840).
* Dihydrofolate <=> Tetrahydrofolate. Tetrahydrofolate + NADP+ <=> Dihydrofolate + NADPH + H+ (R00939, EC 1.5.1.3). Catalysed by dihydrofolate reductase: folA.
* 5,10-Methylenetetrahydrofolate <=> Tetrahydrofolate. 5,10-Methylenetetrahydrofolate + dUMP + NADPH + H+ <=> Tetrahydrofolate + dTMP + NADP+ (R06613, EC 2.1.1.148). Catalysed by thymidylate synthase (FAD): thyX (MFAL_03950).
* 5,10-Methylenetetrahydrofolate => 5-Methyltetrahydrofolate. 5-Methyltetrahydrofolate + NAD+ <=> 5,10-Methylenetetrahydrofolate + NADH + H+ (R07168, EC 1.5.1.54). Catalysed by methylenetetrahydrofolate reductase (NADH): MFAL_12400.
* 5,10-Methenyltetrahydrofolate => Folinic acid. Folinic acid <=> 5,10-Methenyltetrahydrofolate + H2O (R02300, EC 2.1.2.10). Catalysed by glycine cleavage system T protein (aminomethyltransferase): gcvT.
* Folinic acid => 5,10-Methenyltetrahydrofolate. ATP + Folinic acid + H+ <=> ADP + Orthophosphate + 5,10-Methenyltetrahydrofolate (R02301, EC 6.3.3.2). Catalysed by 5-formyltetrahydrofolate cyclo-ligase: MFAL_36880.
* 5,10-Methenyltetrahydrofolate => Tetrahydrofolate. 5'-Phosphoribosylglycinamide + 5,10-Methenyltetrahydrofolate + H2O <=> 5'-Phosphoribosyl-N-formylglycinamide + Tetrahydrofolate (R04326, EC 2.1.2.2). Catalysed by phosphoribosylglycinamide formyltransferase 1: purN (MFAL_36570).
* 10-Formyltetrahydrofolate => Tetrahydrofolate. 10-Formyltetrahydrofolate + H2O <=> Formate + Tetrahydrofolate (R00944, EC 3.5.1.10). Catalysed by formyltetrahydrofolate deformylase: purU (MFAL_16440).
* 10-Formyltetrahydrofolate <=> Tetrahydrofolate. 10-Formyltetrahydrofolate + 5'-Phosphoribosylglycinamide <=> Tetrahydrofolate + 5'-Phosphoribosyl-N-formylglycinamide (R04325, EC 2.1.2.2). Catalysed by phosphoribosylglycinamide formyltransferase 1: purN.
* 10-Formyltetrahydrofolate <=> Tetrahydrofolate. 10-Formyltetrahydrofolate + 1-(5'-Phosphoribosyl)-5-amino-4-imidazolecarboxamide <=> Tetrahydrofolate + 1-(5'-Phosphoribosyl)-5-formamido-4-imidazolecarboxamide (R04560, EC 2.1.2.3). Catalysed by phosphoribosylaminoimidazolecarboxamide formyltransferase / IMP cyclohydrolase: purH (MFAL_36580).
* Folate => Tetrahydrofolate. Tetrahydrofolate + 2 NAD+ <=> Folate + 2 NADH + 2 H+ (R00937, EC 1.5.1.3). Catalysed by dihydrofolate reductase: folA.
* Folate => Tetrahydrofolate. Tetrahydrofolate + 2 NADP+ <=> Folate + 2 NADPH + 2 H+ (R00940, EC 1.5.1.3). Catalysed by dihydrofolate reductase: folA.
* Folate <=> Dihydrofolate. Dihydrofolate + NAD+ <=> Folate + NADH + H+ (R02235, EC 1.5.1.3). Catalysed by dihydrofolate reductase: folA.
* Folate <=> Dihydrofolate. Dihydrofolate + NADP+ <=> Folate + NADPH + H+ (R02236, EC 1.5.1.3). Catalysed by dihydrofolate reductase: folA.

Other genes on the map
* gcvP (MFAL_10800): glycine dehydrogenase (decarboxylating) [K00281; EC 1.4.4.2]
* lpdA_1 (MFAL_22700): dihydrolipoyl dehydrogenase [K00382; EC 1.8.1.4]
* lpdA_2 (MFAL_31720): dihydrolipoyl dehydrogenase [K00382; EC 1.8.1.4]
* gcvH (MFAL_10850): glycine cleavage system H protein [K02437]

Modules complete in this genome
* Cysteine biosynthesis, homocysteine + serine => cysteine (M00338)
* Glycine cleavage system (M00621)
